UMP biosynthesis via de novo pathway in Stappia albiluteola

Class: Pyrimidine metabolism. Proteins placed by automatic annotation (unreviewed entries).

Sub-pathway: (S)-dihydroorotate from bicarbonate
Step 1 of 3: carbamoyl-phosphate synthase (glutamine-hydrolyzing) (EC 6.3.5.5); glutaminase (EC 3.5.1.2). Genes: carA (H2509_12190, A0A839AG97)
  hydrogencarbonate + L-glutamine + 2 ATP + H2O = carbamoyl phosphate + L-glutamate + 2 ADP + phosphate + 2 H(+) [RHEA:18633]
  L-glutamine + H2O = L-glutamate + NH4(+) [RHEA:15889]
Step 1 of 3: carbamoyl-phosphate synthase (glutamine-hydrolyzing) (EC 6.3.5.5); carbamoyl-phosphate synthase (ammonia) (EC 6.3.4.16). Genes: carB (H2509_12210, A0A839AFL8)
  hydrogencarbonate + L-glutamine + 2 ATP + H2O = carbamoyl phosphate + L-glutamate + 2 ADP + phosphate + 2 H(+) [RHEA:18633]
  hydrogencarbonate + NH4(+) + 2 ATP = carbamoyl phosphate + 2 ADP + phosphate + 2 H(+) [RHEA:18029]
Step 2 of 3: aspartate carbamoyltransferase (EC 2.1.3.2). Genes: pyrB (H2509_12855, A0A839AGF3)
  carbamoyl phosphate + L-aspartate = N-carbamoyl-L-aspartate + phosphate + H(+) [RHEA:20013]

Sub-pathway: orotate from (S)-dihydroorotate (quinone route)
Step 1 of 1: dihydroorotate dehydrogenase (quinone) (EC 1.3.5.2). Genes: pyrD (H2509_18825, A0A839AJH7)
  (S)-dihydroorotate + a quinone = orotate + a quinol [RHEA:30187]

Sub-pathway: UMP from orotate
Step 1 of 2: orotate phosphoribosyltransferase (EC 2.4.2.10). Genes: pyrE (H2509_05820, A0A839AB53)
  orotidine 5'-phosphate + diphosphate = orotate + 5-phospho-alpha-D-ribose 1-diphosphate [RHEA:10380]
Step 2 of 2: orotidine-5'-phosphate decarboxylase (EC 4.1.1.23). Genes: pyrF (H2509_17200, A0A839AII2)
  orotidine 5'-phosphate + H(+) = UMP + CO2 [RHEA:11596]
